Organism: Citrullus lanatus subsp. vulgaris cv. Charleston Gray
Source: WatermelonCyc enzyme list, placed on PMN pathways by enzyme name (computationally predicted pathway/genome database)

Reactions in order:
1. glycerone phosphate + NAD(P)H + H+ => sn-glycerol 3-phosphate + NAD(P)+ (EC 1.1.1.94)
   no enzyme is linked to this step in the database
2. an acyl-[acyl-carrier protein] + sn-glycerol 3-phosphate => a 2-lysophosphatidate + a soluble [acyl-carrier protein] (EC 2.3.1.15)
   enzyme: acyl-acp:sn-glycerol-3-phosphate 1-O-acyltransferase, encoded by CLCG10G021950, CLCG07G003500, CLCG02G003570, CLCG09G004930, CLCG09G011630, CLCG09G011920, CLCG09G022440, CLCG05G024790, CLCG10G014710
3. a 2-lysophosphatidate + an acyl-[acyl-carrier protein] => a phosphatidate + a soluble [acyl-carrier protein] (EC 2.3.1.51)
   no enzyme is linked to this step in the database
4. CTP + a phosphatidate + H+ => a CDP-diacylglycerol + diphosphate (EC 2.7.7.41)
   enzyme: CTP:phosphatidate cytidyltransferase, encoded by CLCG01G025750, CLCG01G010060, CLCG01G010080, CLCG01G021510, CLCG06G003040

Genes (14): CLCG10G021950, CLCG07G003500, CLCG02G003570, CLCG09G004930, CLCG09G011630, CLCG09G011920, CLCG09G022440, CLCG05G024790, CLCG10G014710, CLCG01G025750, CLCG01G010060, CLCG01G010080, CLCG01G021510, CLCG06G003040

Pathway name: CDP-diacylglycerol biosynthesis II

Identifier: PWY0-1319
Pathway class: CDP-diacylglycerol Biosynthesis
Part of: phosphatidylglycerol biosynthesis I (plastidic)
Linked pathways: glycerone phosphate -> glycolysis I (from glucose 6-phosphate); a CDP-diacylglycerol -> cardiolipin biosynthesis I -> phosphatidylserine and phosphatidylethanolamine biosynthesis I
Evidence in the reference record: experimental

Summary (from the reference record of this pathway):
This pathway occurs in the plastid. It supplies CDP-diacylglycerol for phosphatidylglycerol biosynthesis. Plastid envelop and thylakoid membranes are predominated by glycolipids. Phosphatidylglycerol is the the only phospholipid found in chloroplast thylakoids, and is critical for the structural and functional integrity of the thylakoid membranes. Note that this pathway is different from CDP-diacylglycerol biosynthesis I. For the two acyl transfer reactions, the acyl donors are acyl-ACP, not acyl-CoA. In this pathway, phosphatidylglycerol is assembled de novo from the newly synthesized fatty acids (acyl-ACPs) within the plastid. It is also referred as the prokaryotic pathway. In Arabidopsis, this pathway accounts for about 85% of phosphatidylglycerol in the plastid.
